Mannose type O-glycan biosynthesis - Crinalium epipsammum
KEGG pathway cep00515
Organism: Crinalium epipsammum (Prokaryotes > Bacteria > Cyanobacteriota > Crinalium)
Projected from a reference pathway through KEGG orthologs, so not all of it need apply to this organism.
Class: Metabolism > Glycan biosynthesis and metabolism

[Reactions]
  Dolichyl phosphate D-mannose + [Protein]-L-serine => (Man)1 (Ser/Thr)1. Dolichyl phosphate D-mannose + [Protein]-L-serine <=> Dolichyl phosphate + G13027 (R07620, EC 2.4.1.109). Catalysed by dolichyl-phosphate-mannose-protein mannosyltransferase: Cri9333_4621.
